Carbon fixation in photosynthetic organisms in Gardnerella swidsinskii
Subsystem of 2792979.8 (emmamglass/bacterialvaginosis_interactions), a genome-scale metabolic model of Gardnerella swidsinskii. It holds 3 reactions and 3 genes.
The model file names no subsystems; reactions are grouped by the subsystem or pathway that their identifiers have in BiGG, VMH, KEGG or MetaCyc, so a group may be only a fragment of its pathway.
The model names genes by KEGG entries, such as gvg:HMPREF0421_20576. These are probably homologs, not this organism's own genes.

- 6-O-phosphonato-beta-D-fructofuranose + Phosphate → H2O + Acetylphosphate + D-Erythrose4-phosphate in the cytosol. D-fructose-6-phosphate D-erythrose-4-phosphate-lyase (adding phosphate, acetyl-phosphate-forming) (EC 4.1.2.22), encoded by gvg:HMPREF0421_20576.
- Glycerone-phosphate + D-Erythrose4-phosphate ⇌ Sedoheptulose 1,7-bisphosphate in the cytosol. Sedoheptulose 1,7-Bisphosphate D-Glyceraldehyde-3-Phosphate-Lyase (EC 4.1.2.-, 4.1.2.13), encoded by gva:HMPREF0424_0114.
- D-fructose-6-phosphate + Glyceraldehyde3-phosphate ⇌ D-Xylulose5-phosphate + D-Erythrose4-phosphate in the cytosol. Transketolase, Putative (EC 2.2.1.1), encoded by gva:HMPREF0424_0902.

Genes: gvg:HMPREF0421_20576, gva:HMPREF0424_0114, gva:HMPREF0424_0902